DTTP biosynthesis in Streptomyces auratus AGR0001

Class: Pyrimidine metabolism. Proteins placed by automatic annotation (unreviewed entries).

Member: thymidylate synthase (FAD) (EC 2.1.1.148). Genes: thyX (SU9_025795, J2K5B0)
  dUMP + (6R)-5,10-methylene-5,6,7,8-tetrahydrofolate + NADPH + H(+) = dTMP + (6S)-5,6,7,8-tetrahydrofolate + NADP(+) [RHEA:29043]
